# Phytohormone action > gibberellin > perception and signal transduction > receptor protein (GID1)

Organism: Arabidopsis thaliana
Source: MapMan bin assignment (PLAZA 5.0)

Genes assigned to this bin (3):
- GID1B (alpha/beta-Hydrolases superfamily protein)
- GID1A (alpha/beta-Hydrolases superfamily protein)
- GID1C (alpha/beta-Hydrolases superfamily protein)

Identifier: 11.6.2.1
Parent bin: Phytohormone action > gibberellin > perception and signal transduction
